Organism: Candidatus Cryosericum terrychapinii. Proteins placed by automatic annotation (unreviewed entries).

Sub-pathway: XMP from IMP
Step 1 of 1: IMP dehydrogenase (EC 1.1.1.205). Genes: guaB (SMC7_02050, A0A398CVD7)
  IMP + NAD(+) + H2O = XMP + NADH + H(+) [RHEA:11708]

Pathway: XMP biosynthesis via de novo pathway (purine metabolism) in Candidatus Cryosericum terrychapinii.
